# Cytoskeleton organisation > nuclear dynamics

Organism: Spirodela polyrhiza
Source: MapMan bin assignment (PLAZA 5.0)

Cytoskeleton organisation > nuclear dynamics > nuclear envelope to cytoskeleton bridging (1):
- Spipo3G0084500

Cytoskeleton organisation > nuclear dynamics > nuclear movement (6):
Spipo10G0029600, Spipo12G0015000, Spipo12G0024100, Spipo25G0017600, Spipo3G0019500, Spipo6G0054900

Cytoskeleton organisation > nuclear dynamics > nuclear shape determination (5):
Spipo0G0159500, Spipo18G0020000, Spipo3G0070600, Spipo3G0109200, Spipo4G0076300

Identifier: 20.4
Parent bin: Cytoskeleton organisation
Child terms with annotated genes: Cytoskeleton organisation > nuclear dynamics > nuclear envelope to cytoskeleton bridging (1); Cytoskeleton organisation > nuclear dynamics > nuclear movement (6); Cytoskeleton organisation > nuclear dynamics > nuclear shape determination (5)
